Organism: Oryza alta
Source: MapMan bin assignment (PLAZA 5.0)

Genes assigned to this bin (3):
- GWHGAZTO004435
- GWHGAZTO036067
- GWHGAZTO085012

MapMan bin: Cellular respiration > oxidative phosphorylation > ATP synthase complex > peripheral MF1 subcomplex > subunit beta
Identifier: 2.4.6.2.2
Parent bin: Cellular respiration > oxidative phosphorylation > ATP synthase complex > peripheral MF1 subcomplex
